Organism: Anthoceros agrestis
Source: MapMan bin assignment (PLAZA 5.0)

Genes assigned to this bin (1):
- AagrBONN_evm.TU.Sc2ySwM_368.939

MapMan bin: Cell cycle organisation > mitosis and meiosis > chromatin condensation > condensin I/II complex > component CAP-C/SMC4
Identifier: 13.3.1.1.1
Parent bin: Cell cycle organisation > mitosis and meiosis > chromatin condensation > condensin I/II complex
